L-leucine biosynthesis in Isoptericola variabilis 225

Class: Amino-acid biosynthesis. Proteins placed by automatic annotation (unreviewed entries).

Sub-pathway: L-leucine from 3-methyl-2-oxobutanoate
Step 1 of 4: 2-isopropylmalate synthase (EC 2.3.3.13). Genes: leuA (Isova_1970, F6FXH9)
  3-methyl-2-oxobutanoate + acetyl-CoA + H2O = (2S)-2-isopropylmalate + CoA + H(+) [RHEA:21524]
Step 2 of 4: 3-isopropylmalate dehydratase (EC 4.2.1.33). Genes: leuD (Isova_2137, F6FQ57), leuC (Isova_2138, F6FQ58)
  (2R,3S)-3-isopropylmalate = (2S)-2-isopropylmalate [RHEA:32287]
Step 3 of 4: 3-isopropylmalate dehydrogenase (EC 1.1.1.85). Genes: leuB (Isova_2178, F6FQK3)
  (2R,3S)-3-isopropylmalate + NAD(+) = 4-methyl-2-oxopentanoate + CO2 + NADH [RHEA:32271]
Step 4 of 4: branched-chain-amino-acid transaminase (EC 2.6.1.42). Genes: Isova_2177 (F6FQK2)
  L-leucine + 2-oxoglutarate = 4-methyl-2-oxopentanoate + L-glutamate [RHEA:18321]
  L-isoleucine + 2-oxoglutarate = (S)-3-methyl-2-oxopentanoate + L-glutamate [RHEA:24801]
  L-valine + 2-oxoglutarate = 3-methyl-2-oxobutanoate + L-glutamate [RHEA:24813]
